Organism: Amborella trichopoda
Source: MapMan bin assignment (PLAZA 5.0)

Genes assigned to this bin (51):
ATR0730G033, ATR0789G038, ATR0827G045, ATR0686G090, ATR0219G003, ATR0782G029, ATR0807G151, ATR0772G095, ATR0916G008, ATR0582G252, ATR0789G001, ATR1120G004, ATR0618G079, ATR1159G089, ATR0150G002, ATR0706G172, ATR0594G009, ATR1125G094, ATR0210G047, ATR0582G288, ATR0605G136, ATR0618G036, ATR0706G189, ATR0174G057, ATR1127G198,
ATR0736G199, ATR0680G152, ATR0589G104, ATR0174G007, ATR0605G009, ATR1100G004, ATR0598G353, ATR0564G048, ATR0652G002, ATR0618G194, ATR0693G202, ATR0626G405, ATR0794G093, ATR0681G138, ATR0706G162, ATR0217G010, ATR0026G048, ATR0057G112, ATR0022G016, ATR0174G034, ATR0737G034, ATR0693G187, ATR0752G004, ATR0026G015, ATR0099G005,
ATR0322G009

MapMan bin: Solute transport > carrier-mediated transport > solute transporter (MTCC)
Identifier: 24.2.13
Parent bin: Solute transport > carrier-mediated transport
